# Cell cycle organisation > cell cycle control > cyclin-dependent regulation > cyclin-dependent protein kinase complex > catalytic component CDKF

Organism: Helianthus annuus
Source: MapMan bin assignment (PLAZA 5.0)

Genes assigned to this bin (2):
- HanXRQChr03g0061471
- HanXRQChr03g0061461

Identifier: 13.1.1.2.6
Parent bin: Cell cycle organisation > cell cycle control > cyclin-dependent regulation > cyclin-dependent protein kinase complex
